A KEGG organism pathway
Organism: Clostridium baratii (Prokaryotes > Bacteria > Clostridia > Clostridium)
Genes are placed on KEGG's reference pathway by orthology. The organism may not use every step.

[Reaction sequence 1]
Step 1: D-Glyceraldehyde 3-phosphate + Pyruvate <=> 1-Deoxy-D-xylulose 5-phosphate. Pyruvate + D-Glyceraldehyde 3-phosphate <=> 1-Deoxy-D-xylulose 5-phosphate + CO2 (R05636, EC 2.2.1.7). Catalysed by 1-deoxy-D-xylulose-5-phosphate synthase: dxs (U729_2136), dxs (U729_2666).
Step 2: 1-Deoxy-D-xylulose 5-phosphate => 2-C-Methyl-D-erythritol 4-phosphate. 2-C-Methyl-D-erythritol 4-phosphate + NADP+ <=> 1-Deoxy-D-xylulose 5-phosphate + NADPH + H+ (R05688, EC 1.1.1.267). Catalysed by 1-deoxy-D-xylulose-5-phosphate reductoisomerase: dxr (U729_2795).
Step 3: 2-C-Methyl-D-erythritol 4-phosphate => 4-(Cytidine 5'-diphospho)-2-C-methyl-D-erythritol. 2-C-Methyl-D-erythritol 4-phosphate + CTP <=> 4-(Cytidine 5'-diphospho)-2-C-methyl-D-erythritol + Diphosphate (R05633, EC 2.7.7.60). Catalysed by 2-C-methyl-D-erythritol 4-phosphate cytidylyltransferase: ispD (U729_1324).
Step 4: 4-(Cytidine 5'-diphospho)-2-C-methyl-D-erythritol => 2-Phospho-4-(cytidine 5'-diphospho)-2-C-methyl-D-erythritol. 4-(Cytidine 5'-diphospho)-2-C-methyl-D-erythritol + ATP <=> 2-Phospho-4-(cytidine 5'-diphospho)-2-C-methyl-D-erythritol + ADP (R05634, EC 2.7.1.148). Catalysed by 4-diphosphocytidyl-2-C-methyl-D-erythritol kinase: ispE (U729_1603).
Step 5: 2-Phospho-4-(cytidine 5'-diphospho)-2-C-methyl-D-erythritol => 2-C-Methyl-D-erythritol 2,4-cyclodiphosphate. 2-Phospho-4-(cytidine 5'-diphospho)-2-C-methyl-D-erythritol <=> 2-C-Methyl-D-erythritol 2,4-cyclodiphosphate + CMP (R05637, EC 4.6.1.12). Catalysed by 2-C-methyl-D-erythritol 2,4-cyclodiphosphate synthase: ispF (U729_1451).
Step 6: 2-C-Methyl-D-erythritol 2,4-cyclodiphosphate => 1-Hydroxy-2-methyl-2-butenyl 4-diphosphate. 2-C-Methyl-D-erythritol 2,4-cyclodiphosphate + 2 Reduced ferredoxin <=> 1-Hydroxy-2-methyl-2-butenyl 4-diphosphate + H2O + 2 Oxidized ferredoxin (R08689, EC 1.17.7.1). Catalysed by (E)-4-hydroxy-3-methylbut-2-enyl-diphosphate synthase: ispG (U729_2793). Alternatively: 1-Hydroxy-2-methyl-2-butenyl 4-diphosphate + H2O + Oxidized flavodoxin <=> 2-C-Methyl-D-erythritol 2,4-cyclodiphosphate + Reduced flavodoxin (R10859, EC 1.17.7.3). Catalysed by (E)-4-hydroxy-3-methylbut-2-enyl-diphosphate synthase: ispG.
Step 7: 1-Hydroxy-2-methyl-2-butenyl 4-diphosphate => Isopentenyl diphosphate. 1-Hydroxy-2-methyl-2-butenyl 4-diphosphate + 2 Reduced ferredoxin + 2 H+ <=> Isopentenyl diphosphate + 2 Oxidized ferredoxin + H2O (R05884, EC 1.17.7.4). Catalysed by 4-hydroxy-3-methylbut-2-en-1-yl diphosphate reductase: ispH (U729_2717).
Step 8: Isopentenyl diphosphate <=> Dimethylallyl diphosphate (R01123, EC 5.3.3.2). Catalysed by isopentenyl-diphosphate Delta-isomerase: fni (U729_202).

[Reaction sequence 2]
Step 1: Dimethylallyl diphosphate + Isopentenyl diphosphate => Geranyl diphosphate. Dimethylallyl diphosphate + Isopentenyl diphosphate <=> Diphosphate + Geranyl diphosphate (R01658, EC 2.5.1.1). Catalysed by geranylgeranyl diphosphate synthase, type II: U729_2665.
Step 2: Geranyl diphosphate + Isopentenyl diphosphate => trans,trans-Farnesyl diphosphate. Geranyl diphosphate + Isopentenyl diphosphate <=> Diphosphate + trans,trans-Farnesyl diphosphate (R02003, EC 2.5.1.10). Catalysed by geranylgeranyl diphosphate synthase, type II: U729_2665.
Step 3: trans,trans-Farnesyl diphosphate + Isopentenyl diphosphate => Geranylgeranyl diphosphate. trans,trans-Farnesyl diphosphate + Isopentenyl diphosphate <=> Diphosphate + Geranylgeranyl diphosphate (R02061, EC 2.5.1.29). Catalysed by geranylgeranyl diphosphate synthase, type II: U729_2665.

[Further reactions]
  Acetyl-CoA <=> Acetoacetyl-CoA. 2 Acetyl-CoA <=> CoA + Acetoacetyl-CoA (R00238, EC 2.3.1.9). Catalysed by acetyl-CoA C-acetyltransferase: thlA (U729_1621).
  trans-Anhydromevalonate 5-phosphate => Isopentenyl phosphate. trans-Anhydromevalonate 5-phosphate <=> Isopentenyl phosphate + CO2 (R12895, EC 4.1.1.126). Catalysed by flavin prenyltransferase: U729_2101.
  1-Hydroxy-2-methyl-2-butenyl 4-diphosphate => Dimethylallyl diphosphate. Dimethylallyl diphosphate + 2 Oxidized ferredoxin + H2O <=> 1-Hydroxy-2-methyl-2-butenyl 4-diphosphate + 2 Reduced ferredoxin + 2 H+ (R08210, EC 1.17.7.4). Catalysed by 4-hydroxy-3-methylbut-2-en-1-yl diphosphate reductase: ispH.
  trans,trans-Farnesyl diphosphate => di-trans,poly-cis-Undecaprenyl diphosphate. trans,trans-Farnesyl diphosphate + 8 Isopentenyl diphosphate <=> di-trans,poly-cis-Undecaprenyl diphosphate + 8 Diphosphate (R06447, EC 2.5.1.31). Catalysed by undecaprenyl diphosphate synthase: U729_152, uppS (U729_2798).

[Compounds on the reference map, across all species]
Pyruvate; Acetyl-CoA; D-Glyceraldehyde 3-phosphate; Isopentenyl diphosphate; Dimethylallyl diphosphate; Acetoacetyl-CoA; Geranyl diphosphate; Geranylgeranyl diphosphate; (S)-3-Hydroxy-3-methylglutaryl-CoA; (R)-Mevalonate; trans,trans-Farnesyl diphosphate; (R)-5-Phosphomevalonate; (2E,6E)-Farnesol; (R)-5-Diphosphomevalonate; all-trans-Hexaprenyl diphosphate; cis-1,4-Polyisoprene; 2-trans,6-trans-Farnesal; all-trans-Nonaprenyl diphosphate; all-trans-Octaprenyl diphosphate; all-trans-Heptaprenyl diphosphate; all-trans-Pentaprenyl diphosphate; Protein C-terminal S-farnesyl-L-cysteine; di-trans,poly-cis-Undecaprenyl diphosphate; Protein C-terminal S-farnesyl-L-cysteine methyl ester; Phytyl diphosphate; ditrans,polycis-Polyprenyl diphosphate; Polyprenol; 2-C-Methyl-D-erythritol 4-phosphate; 4-(Cytidine 5'-diphospho)-2-C-methyl-D-erythritol; 2-Phospho-4-(cytidine 5'-diphospho)-2-C-methyl-D-erythritol; 1-Deoxy-D-xylulose 5-phosphate; 2-C-Methyl-D-erythritol 2,4-cyclodiphosphate; 1-Hydroxy-2-methyl-2-butenyl 4-diphosphate; Isoprene; 2-cis,6-trans-Farnesyl diphosphate; all-trans-Decaprenyl diphosphate; trans,octacis-Decaprenyl diphosphate; Farnesylcysteine; 2-cis,6-cis-Farnesyl diphosphate; tritrans,heptacis-Undecaprenyl diphosphate; trans,polycis-Polyprenyl diphosphate; S-Farnesyl protein; trans,trans-Farnesyl phosphate; Isopentenyl phosphate; (R)-Mevalonate 3-phosphate; (R)-Mevalonate 3,5-bisphosphate; trans-Anhydromevalonate 5-phosphate

The pathway described above: Terpenoid backbone biosynthesis - Clostridium baratii
KEGG pathway cbv00900
Class: Metabolism > Metabolism of terpenoids and polyketides

Terpenoids, also known as isoprenoids, are a large class of natural products consisting of isoprene (C5) units. There are two biosynthetic pathways, the mevalonate pathway and the non-mevalonate pathway or the MEP/DOXP pathway, for the terpenoid building blocks: isopentenyl diphosphate (IPP) and dimethylallyl diphosphate (DMAPP). The action of prenyltransferases then generates higher-order building blocks: geranyl diphosphate (GPP), farsenyl diphosphate (FPP), and geranylgeranyl diphosphate (GGPP), which are the precursors of monoterpenoids (C10), sesquiterpenoids (C15), and diterpenoids (C20), respectively. Condensation of these building blocks gives rise to the precursors of sterols (C30) and carotenoids (C40). The MEP/DOXP pathway is absent in higher animals and fungi, but in green plants the MEP/DOXP and mevalonate pathways co-exist in separate cellular compartments. The MEP/DOXP pathway, operating in the plastids, is responsible for the formation of essential oil monoterpenes and linalyl acetate, some sesquiterpenes, diterpenes, and carotenoids and phytol. The mevalonate pathway, operating in the cytosol, gives rise to triterpenes, sterols, and most sesquiterpenes.

[Modules complete in this genome]
  C10-C20 isoprenoid biosynthesis, bacteria (M00364)
  C5 isoprenoid biosynthesis, non-mevalonate pathway (M00096)

[Related pathways]
  Glycolysis / Gluconeogenesis; Ubiquinone and other terpenoid-quinone biosynthesis; Cysteine and methionine metabolism
